hydroxyjasmonate sulfate biosynthesis

Organism: Panicum hallii
Source: PhalliiCyc enzyme list, placed on PMN pathways by enzyme name (computationally predicted pathway/genome database)

Identifier: PWY-6235
Synonyms: OHJA sulfate biosynthesis; hydroxyjasmonic acid sulfate biosynthesis
Pathway class: Jasmonate Biosynthesis
Linked pathways: a jasmonate -> jasmonic acid biosynthesis; (-)-jasmonate -> jasmonic acid biosynthesis
Evidence in the reference record: experimental
References: PMID 12637544

Summary (from the reference record of this pathway):
Jasmonates are an important class of compounds, related to jasmonic acid, found in many, if not all, plant species. These compounds may participate in a number of biological processes including resistance to herbivores and some pathogens, senescence, reproductive development, and protection against ozone (reviewed in [PMID 19025383, 16807821, 17513307]). Many different jasmonate precursors and jasmonate derivatives, including trans-12-hydroxyjasmonate (12-OHJA) and a 12-hydroxyjasmonate sulfate (12-OHJA sulfate) have been identified throughout the plant kingdom [PMID 17995915]. No biological activity has been attributed to the sulfated 12-OHJA derivative. Unlike the active compound, methyl JA, a 12-hydroxyjasmonate sulfate does not inhibit germination or root elongation in tomato seedlings [PMID 17995915]. Moreover, this is not likely to be a hydrolyzable storage form of hydroxyjasmonate because the Arabidopsis genome is not predicted to encode sulfatases [PMID 12637544]. The biological relevance of 12-OHJA is more ambiguous. trans-12-hydroxyjasmonate behaves the same as a 12-hydroxyjasmonate sulfate in root growth and germination assays in tomato, suggesting that it is also biologically inactive in that species [PMID 17995915]. However, 12-OHJA can induce tuber formation in potatoes. 12-OHJA also prompts distinct sets of transcriptional changes when compared to other jasmonates in tomato [PMID 17995915]. Neither of these compounds has been functionally characterized in Arabidopsis thaliana. Two enzymes are required for this biological pathway. To date, no hydroxylase capable of catalyzing the formation of trans-12-hydroxyjasmonate or an 11-hydroxyjasmonate have been identified. But, in vitro analyses have led to the indentification of an enzyme, sulfotransferase, capable of acting on both these substrates [PMID 12637544]. As seen with other aspects of the JA biosynthetic pathway, there may be multiple levels of regulation controlling the synthesis of these compounds. For example, transcript levels of the ST2A enzyme are up-regulated by its substrate, trans-12-hydroxyjasmonate indicating a possible feed-forward loop to tightly regulate the level of free 12-OHJA in Arabidopsis thaliana [PMID 12637544].

Reaction steps:
1. a jasmonate + dioxygen + NADPH + H+ => tuberonic acid + NADP+ + H2O (EC 1.14.13.dl; RXN-10450)
   no enzyme is linked to this step in the database
2. tuberonic acid + 3'-phosphoadenylyl-sulfate => adenosine 3',5'-bisphosphate + a 12-hydroxyjasmonate sulfate + H+ (EC 2.8.2; RXN-10451)
   enzyme: 12-hydroxyjasmonate sulfotransferase, encoded by Pahal.7G227800

Genes (1): Pahal.7G227800
